Organism: Trochodendron aralioides
Source: MapMan bin assignment (PLAZA 5.0)

Genes assigned to this bin (4):
TAR376G0993, TAR381G1169, TAR636G2516, TAR628G0045

MapMan bin: Phytohormone action > signalling peptides > NCRP (non-cysteine-rich-peptide) category > CIF-peptide activity > TWS-precursor polypeptide (TWS1)
Identifier: 11.10.1.4.1
Parent bin: Phytohormone action > signalling peptides > NCRP (non-cysteine-rich-peptide) category > CIF-peptide activity
